A KEGG organism pathway
Organism: Pseudomonas sessilinigenes (Prokaryotes > Bacteria > other Gammaproteobacteria > Pseudomonas)
Derived from the reference map by orthology, which does not show that the pathway is active here.

[Interactions and regulation (reference wiring, genes placed by orthology)]
C4K39_0856 [fruB]/C4K39_1083 [fruB]/C4K39_4697 [fruB] activates C4K39_0858 [fruA] by phosphorylation.
C4K39_0857 [fruK] is linked to beta-D-Fructose 1,6-bisphosphate (relation type not given).
N-Acetyl-D-glucosamine is linked to C4K39_1082 [nagE] (relation type not given).
C4K39_1082 [nagE] is linked to N-Acetyl-D-glucosamine 6-phosphate (relation type not given).
C4K39_3763 [ptsP] activates C4K39_0927 [ptsO] by phosphorylation.
C4K39_0927 [ptsO] activates C4K39_0929 [ptsN]/C4K39_5588 [ptsN] by phosphorylation.
Nitrogen is linked to C4K39_0929 [ptsN]/C4K39_5588 [ptsN] (relation type not given).
alpha,alpha-Trehalose is linked to C4K39_4694 [treB] (relation type not given).
C4K39_4694 [treB] is linked to alpha,alpha'-Trehalose 6-phosphate (relation type not given).
Cellobiose/Chitobiose is linked to C4K39_2770 [celB] (relation type not given).
C4K39_2770 [celB] is linked to N,N'-Diacetylchitobiose 6'-phosphate/6-Phospho-beta-D-glucosyl-(1,4)-D-glucose (relation type not given).

[Genes]
C4K39_1082: PTS system, N-acetylglucosamine-specific IIC component [K02804; EC 2.7.1.193]
C4K39_4694: PTS system, trehalose-specific IIB component [K02819; EC 2.7.1.201]
C4K39_2770: diguanylate cyclase/phosphodiesterase [K02761]
C4K39_0856: PTS system, fructose-specific IIA component [K23993; EC 2.7.3.9, 2.7.1.202]
C4K39_1083: PTS system, N-acetylglucosamine-specific IIA component [K23993; EC 2.7.3.9, 2.7.1.202]
C4K39_4697: PTS system, glucose-specific IIA component [K23993; EC 2.7.3.9, 2.7.1.202]
C4K39_0858: PTS system, fructose-specific IIB component [K02770; EC 2.7.1.202]
C4K39_0857: 1-phosphofructokinase [K00882; EC 2.7.1.56]
C4K39_3763: Phosphocarrier protein kinase/phosphorylase, nitrogen regulation associated [K08484; EC 2.7.3.9]
C4K39_0927: Phosphocarrier protein, nitrogen regulation associated [K08485]
C4K39_0929: PTS IIA-like nitrogen-regulatory protein PtsN [K02806; EC 2.7.1.-]
C4K39_5588: PTS IIA-like nitrogen-regulatory protein PtsN [K02806; EC 2.7.1.-]

This pathway is Phosphotransferase system (PTS) - Pseudomonas sessilinigenes.
KEGG pathway psep02060
Class: Environmental Information Processing > Membrane transport
